Organism: Oropetium thomaeum
Source: MapMan bin assignment (PLAZA 5.0)

Genes assigned to this bin (1):
- Ot_Chr1_g14203

MapMan bin: Phytohormone action > salicylic acid > transport > salicylic acid transporter (EDS5)
Identifier: 11.8.4.1
Parent bin: Phytohormone action > salicylic acid > transport
